# Cyanoamino acid metabolism - Paenibacillus marchantiae
KEGG pathway pmah00460
Organism: Paenibacillus marchantiae (Prokaryotes > Bacteria > Bacilli > Paenibacillus)
Genes are placed on KEGG's reference pathway by orthology. The organism may not use every step.
Class: Metabolism > Metabolism of other amino acids

## Reactions
* L-Asparagine => L-Aspartate. L-Asparagine + H2O <=> L-Aspartate + Ammonia (R00485, EC 3.5.1.1). Catalysed by L-asparaginase: PTQ21_15285.
* 3-Cyano-L-alanine => gamma-Glutamyl-beta-cyanoalanine. 3-Cyano-L-alanine + L-Glutamate <=> gamma-Glutamyl-beta-cyanoalanine + H2O (R03970, EC 2.3.2.2). Catalysed by gamma-glutamyltranspeptidase / glutathione hydrolase: ggt (PTQ21_21085), PTQ21_07825.
* 3-Aminopropiononitrile => gamma-Glutamyl-beta-aminopropiononitrile. 3-Aminopropiononitrile + L-Glutamate <=> gamma-Glutamyl-beta-aminopropiononitrile + H2O (R03971, EC 2.3.2.2). Catalysed by gamma-glutamyltranspeptidase / glutathione hydrolase: ggt, PTQ21_07825.
* Dhurrin => (S)-4-Hydroxymandelonitrile. Dhurrin + H2O <=> (S)-4-Hydroxymandelonitrile + beta-D-Glucose (R10035, EC 3.2.1.21). Catalysed by beta-glucosidase: bglX (PTQ21_14485), PTQ21_15990, PTQ21_31160, PTQ21_03055, PTQ21_06350, PTQ21_06405; beta-glucosidase: PTQ21_00865.
* Glycine <=> L-Serine. 5,10-Methylenetetrahydrofolate + Glycine + H2O <=> Tetrahydrofolate + L-Serine (R00945, EC 2.1.2.1). Catalysed by glycine hydroxymethyltransferase: PTQ21_02480.
* Prunasin => Mandelonitrile. Prunasin + H2O <=> Mandelonitrile + D-Glucose (R02558, EC 3.2.1.21). Catalysed by beta-glucosidase: bglX, PTQ21_15990, PTQ21_31160, PTQ21_03055, PTQ21_06350, PTQ21_06405; beta-glucosidase: PTQ21_00865.
* Amygdalin => Prunasin. Prunasin + D-Glucose <=> Amygdalin + H2O (R02985, EC 3.2.1.21). Catalysed by beta-glucosidase: bglX, PTQ21_15990, PTQ21_31160, PTQ21_03055, PTQ21_06350, PTQ21_06405; beta-glucosidase: PTQ21_00865.
* Lotaustralin => (2R)-2-Hydroxy-2-methylbutanenitrile. Lotaustralin + H2O <=> (2R)-2-Hydroxy-2-methylbutanenitrile + beta-D-Glucose (R10039, EC 3.2.1.21). Catalysed by beta-glucosidase: bglX, PTQ21_15990, PTQ21_31160, PTQ21_03055, PTQ21_06350, PTQ21_06405; beta-glucosidase: PTQ21_00865.
* Linamarin => Acetone cyanohydrin. Linamarin + H2O <=> Acetone cyanohydrin + beta-D-Glucose (R10040, EC 3.2.1.21). Catalysed by beta-glucosidase: bglX, PTQ21_15990, PTQ21_31160, PTQ21_03055, PTQ21_06350, PTQ21_06405; beta-glucosidase: PTQ21_00865.
